Arginine biosynthesis in Prochlorococcus marinus sub marinus CCMP1375 SS120

Genome GCF_000007925.1 (Cyanobacteriota); 10 of 12 orthologous groups present.

- ArgA, N-acetylglutamate synthase (COG1246; EC 2.3.1.1): PRO_RS08870 (WP_011125951.1, 153 aa)
  L-glutamate + acetyl-CoA = N-acetyl-L-glutamate + CoA + H(+)
- ArgJ, Glutamate N-acetyltransferase (ornithine transacetylase) (COG1364; EC 2.3.1.1;EC 2.3.1.35): PRO_RS00275 (WP_011124209.1, 413 aa)
  L-glutamate + acetyl-CoA = N-acetyl-L-glutamate + CoA + H(+); N(2)-acetyl-L-ornithine + L-glutamate = N-acetyl-L-glutamate + L-ornithine
- ArgB, N-acetylglutamate kinase (COG0548; EC 2.7.2.8): PRO_RS02545 (WP_011124653.1, 304 aa)
  N-acetyl-L-glutamate + ATP = N-acetyl-L-glutamyl 5-phosphate + ADP
- ArgC, N-acetyl-gamma-glutamylphosphate reductase (COG0002; EC 1.2.1.38): PRO_RS04645 (WP_011125096.1, 359 aa)
  N-acetyl-L-glutamate 5-semialdehyde + phosphate + NADP(+) = N-acetyl-L-glutamyl 5-phosphate + NADPH + H(+)
- ArgD, Acetylornithine aminotransferase (COG4992; EC 2.6.1.11;EC 2.6.1.17): PRO_RS06770 (WP_036909963.1, 394 aa)
  N(2)-acetyl-L-ornithine + 2-oxoglutarate = N-acetyl-L-glutamate 5-semialdehyde + L-glutamate; N-succinyl-(2S,6S)-2,6-diaminopimelate + 2-oxoglutarate = (S)-2-succinylamino-6-oxoheptanedioate + L-glutamate
- CarA, Carbamoylphosphate synthase small subunit (COG0505; EC 6.3.5.5): PRO_RS03680 (WP_011124897.1, 381 aa)
  hydrogencarbonate + L-glutamine + 2 ATP + H2O = carbamoyl phosphate + L-glutamate + 2 ADP + phosphate + 2 H(+)
- CarB, Carbamoylphosphate synthase large subunit (COG0458; EC 6.3.5.5): PRO_RS04405 (WP_011125049.1, 1108 aa)
  hydrogencarbonate + L-glutamine + 2 ATP + H2O = carbamoyl phosphate + L-glutamate + 2 ADP + phosphate + 2 H(+)
- ArgF, Ornithine carbamoyltransferase (COG0078; EC 2.1.3.3): PRO_RS06580 (WP_011125488.1, 318 aa)
  carbamoyl phosphate + L-ornithine = L-citrulline + phosphate + H(+)
- ArgG, Argininosuccinate synthase (COG0137; EC 6.3.4.5): PRO_RS09240 (WP_011126024.1, 402 aa)
  L-citrulline + L-aspartate + ATP = 2-(N(omega)-L-arginino)succinate + AMP + diphosphate + H(+)
- ArgH, Argininosuccinate lyase (COG0165; EC 4.3.2.1): PRO_RS00060 (WP_011124167.1, 462 aa)
  2-(N(omega)-L-arginino)succinate = fumarate + L-arginine
Not found in this genome: ArgD (COG0160), ArgE (COG0624)
